# Cell division > DNA replication > telomere replication > telomere integrity maintenance complex > component *(STN1)

Organism: Solanum tuberosum
Source: MapMan bin assignment (Mercator4 v7, UniTato)

Genes assigned to this bin (3):
- Soltu.DM.01G026530
- Sotub04g022500
- Sotub08g010160

Identifier: 12.1.5.2.1
Parent bin: Cell division > DNA replication > telomere replication > telomere integrity maintenance complex
